# Taurine and hypotaurine metabolism - Pediococcus siamensis
KEGG pathway psis00430
Organism: Pediococcus siamensis (Prokaryotes > Bacteria > Bacilli > Pediococcus)
Derived from the reference map by orthology, which does not show that the pathway is active here.
Only part of this genome's gene assignments is listed here.
Class: Metabolism > Metabolism of other amino acids

## Reactions
  Acetyl-CoA <=> Acetyl phosphate. Acetyl-CoA + Orthophosphate <=> CoA + Acetyl phosphate (R00230, EC 2.3.1.8). Catalysed by phosphate acetyltransferase: pta (ACLJJ6_01525).

## Modules complete in this genome
  Phosphate acetyltransferase-acetate kinase pathway, acetyl-CoA => acetate (M00579)
